A KEGG organism pathway
Organism: Coccinella septempunctata (seven-spotted ladybird) (Eukaryotes > Animals > Insects > Coleoptera)
Genes are placed on KEGG's reference pathway by orthology. The organism may not use every step.

Reaction sequence 1
Step 1: GTP => Formamidopyrimidine nucleoside triphosphate. GTP + H2O <=> Formamidopyrimidine nucleoside triphosphate (R00428, EC 3.5.4.16). Catalysed by GTP cyclohydrolase IA: 123308810, 123319350.
Step 2: Formamidopyrimidine nucleoside triphosphate => 2,5-Diaminopyrimidine nucleoside triphosphate. Formamidopyrimidine nucleoside triphosphate + H2O <=> 2,5-Diaminopyrimidine nucleoside triphosphate + Formate (R05046, EC 3.5.4.16). Catalysed by GTP cyclohydrolase IA: 123308810, 123319350.
Step 3: 2,5-Diaminopyrimidine nucleoside triphosphate <=> 2,5-Diamino-6-(5'-triphosphoryl-3',4'-trihydroxy-2'-oxopentyl)-amino-4-oxopyrimidine (R05048, EC 3.5.4.16). Catalysed by GTP cyclohydrolase IA: 123308810, 123319350.
Step 4: 2,5-Diamino-6-(5'-triphosphoryl-3',4'-trihydroxy-2'-oxopentyl)-amino-4-oxopyrimidine => 7,8-Dihydroneopterin 3'-triphosphate. 7,8-Dihydroneopterin 3'-triphosphate + H2O <=> 2,5-Diamino-6-(5'-triphosphoryl-3',4'-trihydroxy-2'-oxopentyl)-amino-4-oxopyrimidine (R04639, EC 3.5.4.16). Catalysed by GTP cyclohydrolase IA: 123308810, 123319350.
Step 5: 7,8-Dihydroneopterin 3'-triphosphate => 6-Pyruvoyltetrahydropterin. 7,8-Dihydroneopterin 3'-triphosphate <=> 6-Pyruvoyltetrahydropterin + Triphosphate (R04286, EC 4.2.3.12). Catalysed by 6-pyruvoyltetrahydropterin/6-carboxytetrahydropterin synthase: purple (123320654).
Step 6: 6-Pyruvoyltetrahydropterin => Tetrahydrobiopterin. Tetrahydrobiopterin + 2 NADP+ <=> 6-Pyruvoyltetrahydropterin + 2 NADPH + 2 H+ (R08208, EC 1.1.1.153). Catalysed by sepiapterin reductase: 123317171.

Reaction sequence 2
Step 1: GTP => (8S)-3',8-Cyclo-7,8-dihydroguanosine 5'-triphosphate. GTP + S-Adenosyl-L-methionine + Reduced acceptor <=> (8S)-3',8-Cyclo-7,8-dihydroguanosine 5'-triphosphate + 5'-Deoxyadenosine + L-Methionine + Acceptor (R09394, EC 4.1.99.22). Catalysed by GTP 3',8-cyclase / cyclic pyranopterin monophosphate synthase: Mocs1 (123318562).
Step 2: (8S)-3',8-Cyclo-7,8-dihydroguanosine 5'-triphosphate => Precursor Z. (8S)-3',8-Cyclo-7,8-dihydroguanosine 5'-triphosphate + H2O <=> Precursor Z + Diphosphate (R11372, EC 4.6.1.17). Catalysed by GTP 3',8-cyclase / cyclic pyranopterin monophosphate synthase: Mocs1.
Step 3: Precursor Z => Molybdopterin. Precursor Z + 2 Thiocarboxy-[sulfur-carrier protein] <=> Molybdopterin + 2 Sulfur-carrier protein (R09395, EC 2.8.1.12). Catalysed by molybdopterin synthase catalytic subunit: Mocs2B (123308634).
Step 4: Molybdopterin => Adenylated molybdopterin. ATP + Molybdopterin <=> Diphosphate + Adenylated molybdopterin (R09726, EC 2.7.7.75). Catalysed by gephyrin: 123312126, 123310476.
Step 5: Adenylated molybdopterin => Molybdoenzyme molybdenum cofactor. Adenylated molybdopterin + Molybdate <=> Molybdoenzyme molybdenum cofactor + AMP + H2O (R09735, EC 2.10.1.1). Catalysed by gephyrin: 123312126, 123310476.

Reaction sequence 3 (genes listed for only part of it)
Step 1: GTP => Formamidopyrimidine nucleoside triphosphate. Reaction R00428 (123308810, 123319350), as in step 1 of reaction sequence 1.
Step 2: Formamidopyrimidine nucleoside triphosphate => 2,5-Diaminopyrimidine nucleoside triphosphate. Reaction R05046 (123308810, 123319350), as in step 2 of reaction sequence 1.
Step 3: 2,5-Diaminopyrimidine nucleoside triphosphate => 2,5-Diamino-6-(5'-triphosphoryl-3',4'-trihydroxy-2'-oxopentyl)-amino-4-oxopyrimidine. Reaction R05048 (123308810, 123319350), as in step 3 of reaction sequence 1.
Step 4: 2,5-Diamino-6-(5'-triphosphoryl-3',4'-trihydroxy-2'-oxopentyl)-amino-4-oxopyrimidine => 7,8-Dihydroneopterin 3'-triphosphate. Reaction R04639 (123308810, 123319350), as in step 4 of reaction sequence 1.
Step 5: 7,8-Dihydroneopterin 3'-triphosphate => Dihydroneopterin phosphate. Reaction R04638. No gene is listed for this step.
Step 6: Dihydroneopterin phosphate => 7,8-Dihydroneopterin. Reaction R04621. No gene is listed for this step.
* Alternative to steps 5-6: 7,8-Dihydroneopterin 3'-triphosphate => 7,8-Dihydroneopterin. 7,8-Dihydroneopterin 3'-triphosphate + 3 H2O <=> 7,8-Dihydroneopterin + 3 Orthophosphate (R04620, EC 3.1.3.1). Catalysed by alkaline phosphatase: 123316023, 123317045.
Step 7: 7,8-Dihydroneopterin => 6-(Hydroxymethyl)-7,8-dihydropterin. Reaction R03504. No gene is listed for this step.
Step 8: 6-(Hydroxymethyl)-7,8-dihydropterin => 6-Hydroxymethyl-7,8-dihydropterin diphosphate. Reaction R03503. No gene is listed for this step.
Step 9: From the product of step 7: 6-(Hydroxymethyl)-7,8-dihydropterin => Dihydropteroate. Reaction R03066. No gene is listed for this step.
Step 10: From the product of step 8: 6-Hydroxymethyl-7,8-dihydropterin diphosphate => Dihydropteroate. Reaction R03067. No gene is listed for this step.
Step 11: Dihydropteroate => Dihydrofolate. ATP + Dihydropteroate + L-Glutamate <=> ADP + Orthophosphate + Dihydrofolate (R02237, EC 6.3.2.17). Catalysed by folylpolyglutamate synthase: 123315577.
Step 12: Dihydrofolate <=> Tetrahydrofolate. Tetrahydrofolate + NAD+ <=> Dihydrofolate + NADH + H+ (R00936, EC 1.5.1.3). Catalysed by dihydrofolate reductase: 123320304, 123307301. Alternatively: Tetrahydrofolate + NADP+ <=> Dihydrofolate + NADPH + H+ (R00939, EC 1.5.1.3). Catalysed by dihydrofolate reductase: 123320304, 123307301.

Further reactions
* 7,8-Dihydroneopterin 3'-triphosphate => 6-Carboxy-5,6,7,8-tetrahydropterin. 7,8-Dihydroneopterin 3'-triphosphate + H2O <=> 6-Carboxy-5,6,7,8-tetrahydropterin + Acetaldehyde + Triphosphate (R09959, EC 4.1.2.50). Catalysed by 6-pyruvoyltetrahydropterin/6-carboxytetrahydropterin synthase: purple.
* Dihydrofolate <=> Folate. Dihydrofolate + NAD+ <=> Folate + NADH + H+ (R02235, EC 1.5.1.3). Catalysed by dihydrofolate reductase: 123320304, 123307301.
* Folate => Tetrahydrofolate. Tetrahydrofolate + 2 NAD+ <=> Folate + 2 NADH + 2 H+ (R00937, EC 1.5.1.3). Catalysed by dihydrofolate reductase: 123320304, 123307301.
* Tetrahydrofolate <=> THF-L-glutamate. ATP + Tetrahydrofolate + L-Glutamate <=> ADP + Orthophosphate + THF-L-glutamate (R00942, EC 6.3.2.17). Catalysed by folylpolyglutamate synthase: 123315577.
* Folate => Tetrahydrofolate. Tetrahydrofolate + 2 NADP+ <=> Folate + 2 NADPH + 2 H+ (R00940, EC 1.5.1.3). Catalysed by dihydrofolate reductase: 123320304, 123307301.
* Dihydrofolate <=> Folate. Dihydrofolate + NADP+ <=> Folate + NADPH + H+ (R02236, EC 1.5.1.3). Catalysed by dihydrofolate reductase: 123320304, 123307301.
* 6-Pyruvoyltetrahydropterin => 6-Lactoyl-5,6,7,8-tetrahydropterin. 6-Lactoyl-5,6,7,8-tetrahydropterin + NADP+ <=> 6-Pyruvoyltetrahydropterin + NADPH + H+ (R04285, EC 1.1.1.184, 1.1.1.21). Catalysed by aldehyde reductase: 123314955, 123315233, 123309321, 123319335; carbonyl reductase 1: 123307980, 123308228.
* 6-Lactoyl-5,6,7,8-tetrahydropterin => Tetrahydrobiopterin. Tetrahydrobiopterin + NADP+ <=> 6-Lactoyl-5,6,7,8-tetrahydropterin + NADPH + H+ (R01813, EC 1.1.1.153). Catalysed by sepiapterin reductase: 123317171.
* Tetrahydrobiopterin => 4a-Hydroxytetrahydrobiopterin. L-Phenylalanine + Tetrahydrobiopterin + Oxygen <=> L-Tyrosine + 4a-Hydroxytetrahydrobiopterin (R07211, EC 1.14.16.1). Catalysed by phenylalanine-4-hydroxylase: 123318083.
* 4a-Hydroxytetrahydrobiopterin => Dihydrobiopterin. 4a-Hydroxytetrahydrobiopterin <=> Dihydrobiopterin + H2O (R04734, EC 4.2.1.96). Catalysed by 4a-hydroxytetrahydrobiopterin dehydratase: 123306495.
* Dihydrobiopterin <=> Tetrahydrobiopterin. Dihydrobiopterin + NADH + H+ <=> Tetrahydrobiopterin + NAD+ (R01793, EC 1.5.1.34). Catalysed by dihydropteridine reductase: 123321631.
* Tetrahydrobiopterin => 4a-Hydroxytetrahydrobiopterin. L-Tyrosine + Tetrahydrobiopterin + Oxygen <=> 3,4-Dihydroxy-L-phenylalanine + 4a-Hydroxytetrahydrobiopterin (R07212, EC 1.14.16.2). Catalysed by tyrosine 3-monooxygenase: ple (123310691).
* Tetrahydrobiopterin => 4a-Hydroxytetrahydrobiopterin. L-Tryptophan + Tetrahydrobiopterin + Oxygen <=> 5-Hydroxy-L-tryptophan + 4a-Hydroxytetrahydrobiopterin (R07213, EC 1.14.16.4). Catalysed by tryptophan 5-monooxygenase: 123314709.
* Dihydrobiopterin <=> Tetrahydrobiopterin. Dihydrobiopterin + NADPH + H+ <=> Tetrahydrobiopterin + NADP+ (R01794, EC 1.5.1.34). Catalysed by dihydropteridine reductase: 123321631.
* 7,8-Dihydrobiopterin => Tetrahydrobiopterin. Tetrahydrobiopterin + NADP+ <=> 7,8-Dihydrobiopterin + NADPH + H+ (R11765, EC 1.5.1.3). Catalysed by dihydrofolate reductase: 123320304, 123307301.
* Sepiapterin => 7,8-Dihydrobiopterin. 7,8-Dihydrobiopterin + NADP+ <=> Sepiapterin + NADPH + H+ (R02975, EC 1.1.1.153, 1.1.1.184). Catalysed by sepiapterin reductase: 123317171; carbonyl reductase 1: 123307980, 123308228.
* 6-Pyruvoyltetrahydropterin => 6-(1'-Hydroxy-2'-oxopropyl)-tetrahydropterin. 6-(1'-Hydroxy-2'-oxopropyl)-tetrahydropterin + NADP+ <=> 6-Pyruvoyltetrahydropterin + NADPH + H+ (R11763, EC 1.1.1.153). Catalysed by sepiapterin reductase: 123317171.
* 6-(1'-Hydroxy-2'-oxopropyl)-tetrahydropterin => Tetrahydrobiopterin. Tetrahydrobiopterin + NADP+ <=> 6-(1'-Hydroxy-2'-oxopropyl)-tetrahydropterin + NADPH + H+ (R11764, EC 1.1.1.21). Catalysed by aldehyde reductase: 123314955, 123315233, 123309321, 123319335.
* Molybdoenzyme molybdenum cofactor => Thio-molybdenum cofactor. Molybdoenzyme molybdenum cofactor + L-Cysteine + Reduced acceptor + H+ <=> Thio-molybdenum cofactor + L-Alanine + H2O + Acceptor (R11583, EC 2.8.1.9). Catalysed by molybdenum cofactor sulfurtransferase: mal (123318816).
* THF-polyglutamate <=> THF-polyglutamate. ATP + THF-polyglutamate(n) + L-Glutamate <=> ADP + Orthophosphate + THF-polyglutamate(n+1) (R04241, EC 6.3.2.17). Catalysed by folylpolyglutamate synthase: 123315577.
* THF-polyglutamate => Tetrahydrofolate. THF-polyglutamate + (n-1) H2O <=> Tetrahydrofolate + (n-1) L-Glutamate (R04242, EC 3.4.19.9). Catalysed by gamma-glutamyl hydrolase: 123322174.

This pathway is Folate biosynthesis - Coccinella septempunctata (seven-spotted ladybird).
KEGG pathway cset00790
Class: Metabolism > Metabolism of cofactors and vitamins

Modules complete in this genome
* Tetrahydrobiopterin biosynthesis, GTP => BH4 (M00842)
* Molybdenum cofactor biosynthesis, GTP => molybdenum cofactor (M00880)
